Organism: Chitinophaga agri. Proteins placed by automatic annotation (unreviewed entries).

Sub-pathway: L-leucine from 3-methyl-2-oxobutanoate
Step 1 of 4: 2-isopropylmalate synthase (EC 2.3.3.13). Genes: leuA (GWR21_25380, A0A6B9ZMD7)
  3-methyl-2-oxobutanoate + acetyl-CoA + H2O = (2S)-2-isopropylmalate + CoA + H(+) [RHEA:21524]
Step 2 of 4: 3-isopropylmalate dehydratase (EC 4.2.1.33). Genes: leuC (GWR21_25360, A0A6B9ZLJ7), leuD (GWR21_25370, A0A6B9ZLU8)
  (2R,3S)-3-isopropylmalate = (2S)-2-isopropylmalate [RHEA:32287]
Step 3 of 4: 3-isopropylmalate dehydrogenase (EC 1.1.1.85). Genes: leuB (GWR21_25375, A0A6B9ZK27)
  (2R,3S)-3-isopropylmalate + NAD(+) = 4-methyl-2-oxopentanoate + CO2 + NADH [RHEA:32271]
Step 4 of 4: branched-chain-amino-acid transaminase (EC 2.6.1.42). Genes: GWR21_23430 (A0A6B9ZPV9)
  L-leucine + 2-oxoglutarate = 4-methyl-2-oxopentanoate + L-glutamate [RHEA:18321]
  L-valine + 2-oxoglutarate = 3-methyl-2-oxobutanoate + L-glutamate [RHEA:24813]
  L-isoleucine + 2-oxoglutarate = (S)-3-methyl-2-oxopentanoate + L-glutamate [RHEA:24801]
Step 4 of 4: branched-chain-amino-acid transaminase (EC 2.6.1.42). Genes: ilvE (GWR21_25010, A0A6B9ZJW1)
  L-valine + 2-oxoglutarate = 3-methyl-2-oxobutanoate + L-glutamate [RHEA:24813]
  L-isoleucine + 2-oxoglutarate = (S)-3-methyl-2-oxopentanoate + L-glutamate [RHEA:24801]
  L-leucine + 2-oxoglutarate = 4-methyl-2-oxopentanoate + L-glutamate [RHEA:18321]

Pathway: L-leucine biosynthesis (amino-acid biosynthesis) in Chitinophaga agri.
